A KEGG organism pathway
Organism: Staphylococcus argenteus (Prokaryotes > Bacteria > Bacilli > Staphylococcus)
Derived from the reference map by orthology, which does not show that the pathway is active here.

Reactions:
L-Tyrosine => L-Tyrosyl-tRNA(Tyr). ATP + L-Tyrosine + tRNA(Tyr) <=> AMP + Diphosphate + L-Tyrosyl-tRNA(Tyr) (R02918, EC 6.1.1.1). Catalysed by tyrosyl-tRNA synthetase: SAMSHR1132_15790.
L-Alanine => L-Alanyl-tRNA. ATP + L-Alanine + tRNA(Ala) <=> AMP + Diphosphate + L-Alanyl-tRNA (R03038, EC 6.1.1.7). Catalysed by alanyl-tRNA synthetase: SAMSHR1132_14550.
L-Arginine => L-Arginyl-tRNA(Arg). ATP + L-Arginine + tRNA(Arg) <=> AMP + Diphosphate + L-Arginyl-tRNA(Arg) (R03646, EC 6.1.1.19). Catalysed by arginyl-tRNA synthetase: SAMSHR1132_05510.
L-Asparagine => L-Asparaginyl-tRNA(Asn). ATP + L-Asparagine + tRNA(Asn) <=> AMP + Diphosphate + L-Asparaginyl-tRNA(Asn) (R03648, EC 6.1.1.22). Catalysed by asparaginyl-tRNA synthetase: SAMSHR1132_12940.
L-Asparaginyl-tRNA(Asn) => L-Aspartyl-tRNA(Asn). L-Asparaginyl-tRNA(Asn) + L-Glutamate + Orthophosphate + ADP <=> L-Aspartyl-tRNA(Asn) + L-Glutamine + ATP + H2O (R04212, EC 6.3.5.6). Catalysed by aspartyl-tRNA(Asn)/glutamyl-tRNA(Gln) amidotransferase subunit A: SAMSHR1132_17450; aspartyl-tRNA(Asn)/glutamyl-tRNA(Gln) amidotransferase subunit B: SAMSHR1132_17440; aspartyl-tRNA(Asn)/glutamyl-tRNA(Gln) amidotransferase subunit C: SAMSHR1132_17460.
L-Cysteine => L-Cysteinyl-tRNA(Cys). ATP + L-Cysteine + tRNA(Cys) <=> AMP + Diphosphate + L-Cysteinyl-tRNA(Cys) (R03650, EC 6.1.1.16). Catalysed by cysteinyl-tRNA synthetase: SAMSHR1132_04740.
L-Glutamate => L-Glutamyl-tRNA(Gln). ATP + L-Glutamate + tRNA(Gln) <=> AMP + Diphosphate + L-Glutamyl-tRNA(Gln) (R03651, EC 6.1.1.24). Catalysed by nondiscriminating glutamyl-tRNA synthetase: SAMSHR1132_04720.
Glutaminyl-tRNA => L-Glutamyl-tRNA(Gln). Glutaminyl-tRNA + L-Glutamate + Orthophosphate + ADP <=> L-Glutamyl-tRNA(Gln) + L-Glutamine + ATP + H2O (R03905, EC 6.3.5.7). Catalysed by aspartyl-tRNA(Asn)/glutamyl-tRNA(Gln) amidotransferase subunit A: SAMSHR1132_17450; aspartyl-tRNA(Asn)/glutamyl-tRNA(Gln) amidotransferase subunit B: SAMSHR1132_17440; aspartyl-tRNA(Asn)/glutamyl-tRNA(Gln) amidotransferase subunit C: SAMSHR1132_17460.
Glycine => Glycyl-tRNA(Gly). ATP + Glycine + tRNA(Gly) <=> AMP + Diphosphate + Glycyl-tRNA(Gly) (R03654, EC 6.1.1.14). Catalysed by glycyl-tRNA synthetase: SAMSHR1132_14050.
L-Histidine => L-Histidyl-tRNA(His). ATP + L-Histidine + tRNA(His) <=> AMP + Diphosphate + L-Histidyl-tRNA(His) (R03655, EC 6.1.1.21). Catalysed by histidyl-tRNA synthetase: SAMSHR1132_14670.
L-Isoleucine => L-Isoleucyl-tRNA(Ile). ATP + L-Isoleucine + tRNA(Ile) <=> AMP + Diphosphate + L-Isoleucyl-tRNA(Ile) (R03656, EC 6.1.1.5). Catalysed by isoleucyl-tRNA synthetase: SAMSHR1132_10350.
L-Leucine => L-Leucyl-tRNA. ATP + L-Leucine + tRNA(Leu) <=> AMP + Diphosphate + L-Leucyl-tRNA (R03657, EC 6.1.1.4). Catalysed by leucyl-tRNA synthetase: SAMSHR1132_16080.
L-Lysine => L-Lysyl-tRNA. ATP + L-Lysine + tRNA(Lys) <=> AMP + Diphosphate + L-Lysyl-tRNA (R03658, EC 6.1.1.6). Catalysed by lysyl-tRNA synthetase, class II: SAMSHR1132_04610.
L-Methionine => L-Methionyl-tRNA. ATP + L-Methionine + tRNA(Met) <=> AMP + Diphosphate + L-Methionyl-tRNA (R03659, EC 6.1.1.10). Catalysed by methionyl-tRNA synthetase: SAMSHR1132_04340.
L-Methionyl-tRNA + 10-Formyltetrahydrofolate <=> Tetrahydrofolate + N-Formylmethionyl-tRNA (R03940, EC 2.1.2.9). Catalysed by methionyl-tRNA formyltransferase: SAMSHR1132_10570.
L-Phenylalanine => L-Phenylalanyl-tRNA(Phe). ATP + L-Phenylalanine + tRNA(Phe) <=> AMP + Diphosphate + L-Phenylalanyl-tRNA(Phe) (R03660, EC 6.1.1.20). Catalysed by phenylalanyl-tRNA synthetase alpha chain: SAMSHR1132_09840; phenylalanyl-tRNA synthetase beta chain: SAMSHR1132_09850.
L-Proline => L-Prolyl-tRNA(Pro). ATP + L-Proline + tRNA(Pro) <=> AMP + Diphosphate + L-Prolyl-tRNA(Pro) (R03661, EC 6.1.1.15). Catalysed by prolyl-tRNA synthetase: SAMSHR1132_11060.
L-Serine => L-Seryl-tRNA(Ser). ATP + L-Serine + tRNA(Ser) <=> AMP + Diphosphate + L-Seryl-tRNA(Ser) (R03662, EC 6.1.1.11). Catalysed by seryl-tRNA synthetase: SAMSHR1132_00090.
L-Threonine => L-Threonyl-tRNA(Thr). ATP + L-Threonine + tRNA(Thr) <=> AMP + Diphosphate + L-Threonyl-tRNA(Thr) (R03663, EC 6.1.1.3). Catalysed by threonyl-tRNA synthetase: SAMSHR1132_15100.
L-Tryptophan => L-Tryptophanyl-tRNA(Trp). ATP + L-Tryptophan + tRNA(Trp) <=> AMP + Diphosphate + L-Tryptophanyl-tRNA(Trp) (R03664, EC 6.1.1.2). Catalysed by tryptophanyl-tRNA synthetase: SAMSHR1132_08440.
L-Valine => L-Valyl-tRNA(Val). ATP + L-Valine + tRNA(Val) <=> AMP + Diphosphate + L-Valyl-tRNA(Val) (R03665, EC 6.1.1.9). Catalysed by valyl-tRNA synthetase: SAMSHR1132_14920.
L-Aspartate => L-Aspartyl-tRNA(Asp). tRNA(Asp) + L-Aspartate + ATP <=> L-Aspartyl-tRNA(Asp) + Diphosphate + AMP (R05577, EC 6.1.1.12). Catalysed by aspartyl-tRNA synthetase: SAMSHR1132_14660.
L-Glutamate => L-Glutamyl-tRNA(Glu). tRNA(Glu) + L-Glutamate + ATP <=> L-Glutamyl-tRNA(Glu) + Diphosphate + AMP (R05578, EC 6.1.1.24). Catalysed by nondiscriminating glutamyl-tRNA synthetase: SAMSHR1132_04720.
L-Serine => L-Seryl-tRNA(Sec). ATP + L-Serine + tRNA(Sec) <=> AMP + Diphosphate + L-Seryl-tRNA(Sec) (R08218, EC 6.1.1.11). Catalysed by seryl-tRNA synthetase: SAMSHR1132_00090.

Other genes on the map:
tRNA-Ala-1: tRNA-Ala [K14218]
tRNA-Ala-2: tRNA-Ala [K14218]
tRNA-Arg-1: tRNA-Arg [K14219]
tRNA-Arg-2: tRNA-Arg [K14219]
tRNA-Arg-3: tRNA-Arg [K14219]
tRNA-Asn-1: tRNA-Asn [K14220]
tRNA-Asn-2: tRNA-Asn [K14220]
tRNA-Asn-3: tRNA-Asn [K14220]
tRNA-Asp-3: tRNA-Asp [K14221]
tRNA-Asp-1: tRNA-Asp [K14221]
tRNA-Asp-2: tRNA-Asp [K14221]
tRNA-Asp-4: tRNA-Asp [K14221]
tRNA-Cys: tRNA-Cys [K14222]
tRNA-Gln-1: tRNA-Gln [K14223]
tRNA-Gln-2: tRNA-Gln [K14223]
tRNA-Glu-1: tRNA-Glu [K14224]
tRNA-Glu-2: tRNA-Glu [K14224]
tRNA-Glu-3: tRNA-Glu [K14224]
tRNA-Gly-1: tRNA-Gly [K14225]
tRNA-Gly-2: tRNA-Gly [K14225]
tRNA-Gly-3: tRNA-Gly [K14225]
tRNA-Gly-4: tRNA-Gly [K14225]
tRNA-His-1: tRNA-His [K14226]
tRNA-His-2: tRNA-His [K14226]
tRNA-Ile-1: tRNA-Ile [K14227]
tRNA-Ile-2: tRNA-Ile [K14227]
tRNA-Leu-1: tRNA-Leu [K14228]
tRNA-Leu-2: tRNA-Leu [K14228]
tRNA-Leu-3: tRNA-Leu [K14228]
tRNA-Leu-4: tRNA-Leu [K14228]
tRNA-Lys-2: tRNA-Lys [K14229]
tRNA-Lys-1: tRNA-Lys [K14229]
tRNA-Met-4: tRNA-Met [K14230]
tRNA-Met-1: tRNA-Met [K14230]
tRNA-Met-2: tRNA-Met [K14230]
tRNA-Met-3: tRNA-Met [K14230]
tRNA-Phe-1: tRNA-Phe [K14231]
tRNA-Phe-2: tRNA-Phe [K14231]
tRNA-Pro: tRNA-Pro [K14232]
tRNA-Ser-2: tRNA-Ser [K14233]
tRNA-Ser-3: tRNA-Ser [K14233]
tRNA-Ser-1: tRNA-Ser [K14233]
tRNA-Ser-4: tRNA-Ser [K14233]
tRNA-Ser-5: tRNA-Ser [K14233]
tRNA-Thr-1: tRNA-Thr [K14234]
tRNA-Thr-2: tRNA-Thr [K14234]
tRNA-Trp: tRNA-Trp [K14235]
tRNA-Tyr-1: tRNA-Tyr [K14236]
tRNA-Tyr-2: tRNA-Tyr [K14236]
tRNA-Val-1: tRNA-Val [K14237]
tRNA-Val-2: tRNA-Val [K14237]

Name of this pathway: Aminoacyl-tRNA biosynthesis - Staphylococcus argenteus
KEGG pathway suh00970
Class: Genetic Information Processing > Translation
